# Proteasome - Geoglobus ahangari
KEGG pathway gah03050
Organism: Geoglobus ahangari (Prokaryotes > Archaea > Methanobacteriota > Geoglobus)
Genes are placed on KEGG's reference pathway by orthology. The organism may not use every step.
Class: Genetic Information Processing > Folding, sorting and degradation

[Genes]
- GAH_01313: 26S proteasome subunit P45 family [K03420]
- GAH_00603: proteasome endopeptidase complex, alpha subunit [K03432; EC 3.4.25.1]
- GAH_00847: proteasome endopeptidase complex, beta subunit [K03433; EC 3.4.25.1]
